DTTP biosynthesis in Regulus satrapa

Class: Pyrimidine metabolism. Proteins placed by automatic annotation (unreviewed entries).

Member: thymidylate synthase (EC 2.1.1.45). Genes: Tyms (REGSAT_R00898, A0A7K4XII2)
  dUMP + (6R)-5,10-methylene-5,6,7,8-tetrahydrofolate = 7,8-dihydrofolate + dTMP [RHEA:12104]
